One subsystem of AGORA2 Bacteroides thetaiotaomicron ERR2221312, a genome-scale metabolic model of Bacteroides thetaiotaomicron ERR2221312, version 2.01: 10 reactions and 14 genes.

reaction | equation | compartment | EC | gene rule | PMID
Alanine dehydrogenase (EC 1.4.1.1) | L-alanine + H2O + NAD+ <=> H+ + NADH + Ammonium + Pyruvate | cytosol | 1.4.1.1 | ERR2221312.contigs.RAST.CDS.2729 | -
Alanine Racemase | L-alanine <=> D-alanine | cytosol | 5.1.1.1 | ERR2221312.contigs.RAST.CDS.3464 | -
D-alanine--D-alanine ligase (EC 6.3.2.4) | 2 D-alanine + ATP => ADP + D-Alanyl-D-alanine + H+ + phosphate | cytosol | 6.3.2.4 | - | -
Argininosuccinate Lyase | N(omega)-(L-Arginino)succinate <=> L-arginine + Fumarate | cytosol | 4.3.2.1 | ERR2221312.contigs.RAST.CDS.990 | -
Argininosuccinate Synthase | L-aspartate + ATP + L-citrulline => AMP + N(omega)-(L-Arginino)succinate + H+ + Diphosphate | cytosol | 6.3.4.5 | ERR2221312.contigs.RAST.CDS.2501 | -
Asparagine Synthase (Glutamine-Hydrolysing) | L-aspartate + ATP + L-glutamine + H2O => AMP + L-asparagine + L-glutamate + H+ + Diphosphate | cytosol | 6.3.5.4 | ERR2221312.contigs.RAST.CDS.3391 | -
L-Asparagine Amidohydrolase / Cyanoamino Acid Metabolism / Nitrogen Metabolism Ec:3.5.1.1 Ec:3.5.1.38 | L-asparagine + H2O => L-aspartate + Ammonium | cytosol | 3.5.1.38 | ERR2221312.contigs.RAST.CDS.4419 | -
asparagine synthetase | L-aspartate + ATP + Ammonium => AMP + L-asparagine + H+ + Diphosphate | cytosol | 6.3.1.1 | ERR2221312.contigs.RAST.CDS.2320 | -
L-aspartase | L-aspartate => Fumarate + Ammonium | cytosol | 4.3.1.1 | ERR2221312.contigs.RAST.CDS.4421 | -
Aspartate Transaminase | 2-Oxoglutarate + L-aspartate <=> L-glutamate + Oxaloacetate | cytosol | 2.6.1.1 | ERR2221312.contigs.RAST.CDS.3605 or ERR2221312.contigs.RAST.CDS.3086 or ERR2221312.contigs.RAST.CDS.2243 or ERR2221312.contigs.RAST.CDS.1474 or ERR2221312.contigs.RAST.CDS.2652 or ERR2221312.contigs.RAST.CDS.1569 | -

Genes: ERR2221312.contigs.RAST.CDS.2729, ERR2221312.contigs.RAST.CDS.3464, ERR2221312.contigs.RAST.CDS.990, ERR2221312.contigs.RAST.CDS.2501, ERR2221312.contigs.RAST.CDS.3391, ERR2221312.contigs.RAST.CDS.2320, ERR2221312.contigs.RAST.CDS.4421, ERR2221312.contigs.RAST.CDS.3605, ERR2221312.contigs.RAST.CDS.3086, ERR2221312.contigs.RAST.CDS.2243, ERR2221312.contigs.RAST.CDS.1474, ERR2221312.contigs.RAST.CDS.2652, ERR2221312.contigs.RAST.CDS.1569, ERR2221312.contigs.RAST.CDS.4419

Subsystem: Alanine and aspartate metabolism